Organism: Gossypium hirsutum
Source: MapMan bin assignment (PLAZA 5.0)

Genes assigned to this bin (2):
- Gohir.A10G144900
- Gohir.D10G122100

MapMan bin: RNA processing > pre-mRNA splicing > U2-type-intron-specific major spliceosome > U5 small nuclear ribonucleoprotein particle (snRNP) > protein factor (snRNP40/U5-40kDa)
Identifier: 16.2.1.4.3
Parent bin: RNA processing > pre-mRNA splicing > U2-type-intron-specific major spliceosome > U5 small nuclear ribonucleoprotein particle (snRNP)
